L-arabinan degradation in Sporothrix brasiliensis 5110

Class: Glycan metabolism. Proteins placed by automatic annotation (unreviewed entries).

Other members. Genes: SPBR_04586 (A0A0C2IDF2), SPBR_00805 (A0A0C2IUS5)
